# Cell cycle organisation > cytokinesis > cell-plate formation

Organism: Medicago truncatula
Source: MapMan bin assignment (PLAZA 5.0)

Cell cycle organisation > cytokinesis > cell-plate formation > protein kinase (alpha-AURORA/AUR) (1):
- Medtr3g110405

Cell cycle organisation > cytokinesis > cell-plate formation > alpha-AURORA kinase activator (TPXL2/3) (2):
- Medtr4g101890
- Medtr5g011390

Cell cycle organisation > cytokinesis > cell-plate formation > SNARE cell-plate vesicle fusion complex (12):
- Medtr1g047720
- Medtr2g436870
- Medtr1g066460
- Medtr7g100980
- Medtr4g083490
- Medtr2g028790
- Medtr7g058640
- Medtr5g012010
- Medtr7g058900
- Medtr4g022570
- Medtr4g099140
- Medtr2g093800

Cell cycle organisation > cytokinesis > cell-plate formation > cell-plate-SNARE assembly protein (SEC11/KEULE) (3):
Medtr4g102120, Medtr5g011790, Medtr4g023610

Cell cycle organisation > cytokinesis > cell-plate formation > cell plate maturation factor (AIR9) (1):
- Medtr2g048210

Cell cycle organisation > cytokinesis > cell-plate formation > phragmoplastin (DRP1) (8):
Medtr8g105580 Medtr8g099550 Medtr8g009510 Medtr8g027675 Medtr7g451010 Medtr5g009150 Medtr4g098920 Medtr1g032550

Cell cycle organisation > cytokinesis > cell-plate formation > phragmoplastin-interacting factor (PHIP1) (1):
Medtr1g115375

Identifier: 13.4.2
Parent bin: Cell cycle organisation > cytokinesis
Child terms with annotated genes: Cell cycle organisation > cytokinesis > cell-plate formation > protein kinase (alpha-AURORA/AUR) (1); Cell cycle organisation > cytokinesis > cell-plate formation > alpha-AURORA kinase activator (TPXL2/3) (2); Cell cycle organisation > cytokinesis > cell-plate formation > SNARE cell-plate vesicle fusion complex (12); Cell cycle organisation > cytokinesis > cell-plate formation > cell-plate-SNARE assembly protein (SEC11/KEULE) (3); Cell cycle organisation > cytokinesis > cell-plate formation > cell plate maturation factor (AIR9) (1); Cell cycle organisation > cytokinesis > cell-plate formation > phragmoplastin (DRP1) (8); Cell cycle organisation > cytokinesis > cell-plate formation > phragmoplastin-interacting factor (PHIP1) (1)
